Organism: Limosilactobacillus coleohominis 101-4-CHN. Proteins placed by automatic annotation (unreviewed entries).

Member: ribonucleoside-diphosphate reductase (EC 1.17.4.1). Genes: HMPREF0501_01181 (C7XWB6), HMPREF0501_01182 (C7XWB7)
  a 2'-deoxyribonucleoside 5'-diphosphate + [thioredoxin]-disulfide + H2O = a ribonucleoside 5'-diphosphate + [thioredoxin]-dithiol [RHEA:23252]

Pathway: DNA replication (genetic information processing) in Limosilactobacillus coleohominis 101-4-CHN.
